O-Antigen nucleotide sugar biosynthesis - Methylocystis echinoides
KEGG pathway meci00541
Organism: Methylocystis echinoides (Prokaryotes > Bacteria > Alphaproteobacteria > Methylocystis)
Genes are placed on KEGG's reference pathway by orthology. The organism may not use every step.
Only part of this genome's gene assignments is listed here.
Class: Metabolism > Glycan biosynthesis and metabolism

dTDP-L-Rha biosynthesis, Glc-1P => dTDP-L-Rha (module M00793, complete in this genome):
(1) D-Glucose 1-phosphate => dTDP-glucose. dTTP + D-Glucose 1-phosphate <=> Diphosphate + dTDP-glucose (R02328, EC 2.7.7.24). Catalysed by glucose-1-phosphate thymidylyltransferase: rfbA (RVU70_11020).
(2) dTDP-glucose => dTDP-4-oxo-6-deoxy-D-glucose. dTDP-glucose <=> dTDP-4-oxo-6-deoxy-D-glucose + H2O (R06513, EC 4.2.1.46). Catalysed by dTDP-glucose 4,6-dehydratase: rfbB (RVU70_11030).
(3) dTDP-4-oxo-6-deoxy-D-glucose <=> dTDP-4-dehydro-beta-L-rhamnose (R06514, EC 5.1.3.13). Catalysed by dTDP-4-dehydrorhamnose 3,5-epimerase: rfbC (RVU70_11025).
(4) dTDP-4-dehydro-beta-L-rhamnose => dTDP-L-rhamnose. dTDP-L-rhamnose + NADP+ <=> dTDP-4-dehydro-beta-L-rhamnose + NADPH + H+ (R02777, EC 1.1.1.133). Catalysed by dTDP-4-dehydrorhamnose reductase: rfbD (RVU70_09385).

CDP-Abe biosynthesis, Glc-1P => CDP-Abe (module M01030, partly present):
(1) D-Glucose 1-phosphate <=> CDP-glucose. CTP + D-Glucose 1-phosphate <=> Diphosphate + CDP-glucose (R00956, EC 2.7.7.33). Catalysed by glucose-1-phosphate cytidylyltransferase: rfbF (RVU70_06965).
(2) CDP-glucose => CDP-4-dehydro-6-deoxy-D-glucose. CDP-glucose <=> CDP-4-dehydro-6-deoxy-D-glucose + H2O (R02426, EC 4.2.1.45). Catalysed by CDP-glucose 4,6-dehydratase: rfbG (RVU70_06960).
(3) CDP-4-dehydro-6-deoxy-D-glucose => CDP-4-dehydro-3,6-dideoxy-D-glucose. CDP-4-dehydro-3,6-dideoxy-D-glucose + NAD+ + H2O <=> CDP-4-dehydro-6-deoxy-D-glucose + NADH + H+ (R03391, EC 1.17.1.1). Catalysed by CDP-4-dehydro-6-deoxyglucose reductase, E1: rfbH (RVU70_06955). Alternatively: CDP-4-dehydro-3,6-dideoxy-D-glucose + NADP+ + H2O <=> CDP-4-dehydro-6-deoxy-D-glucose + NADPH + H+ (R03392, EC 1.17.1.1). Catalysed by CDP-4-dehydro-6-deoxyglucose reductase, E1: rfbH.
(4) CDP-4-dehydro-3,6-dideoxy-D-glucose => CDP-abequose. Reaction R08711.

CMP-KDO biosynthesis, ribulose-5P => CMP-KDO (module M00063, partly present):
(1) D-Ribulose 5-phosphate <=> D-Arabinose 5-phosphate. Reaction R01530.
(2) D-Arabinose 5-phosphate => 3-Deoxy-D-manno-octulosonate 8-phosphate. 3-Deoxy-D-manno-octulosonate 8-phosphate + Orthophosphate <=> Phosphoenolpyruvate + D-Arabinose 5-phosphate + H2O (R03254, EC 2.5.1.55). Catalysed by 2-dehydro-3-deoxyphosphooctonate aldolase (KDO 8-P synthase): kdsA (RVU70_11035).
(3) 3-Deoxy-D-manno-octulosonate 8-phosphate => 3-Deoxy-D-manno-octulosonate. Reaction R03350.
(4) 3-Deoxy-D-manno-octulosonate => CMP-3-deoxy-D-manno-octulosonate. CTP + 3-Deoxy-D-manno-octulosonate <=> Diphosphate + CMP-3-deoxy-D-manno-octulosonate (R03351, EC 2.7.7.38). Catalysed by 3-deoxy-manno-octulosonate cytidylyltransferase (CMP-KDO synthetase): RVU70_15425.

UDP-GalNAcA biosynthesis, UDP-GlcNAc => UDP-GalNAcA (module M01036, partly present):
(1) UDP-N-acetyl-alpha-D-glucosamine => UDP-N-acetyl-2-amino-2-deoxy-D-glucuronate. UDP-N-acetyl-alpha-D-glucosamine + 2 NAD+ + H2O <=> UDP-N-acetyl-2-amino-2-deoxy-D-glucuronate + 2 NADH + 2 H+ (R00421, EC 1.1.1.136). Catalysed by UDP-N-acetyl-D-glucosamine/UDP-N-acetyl-D-galactosamine dehydrogenase: tviB (RVU70_05810).
(2) UDP-N-acetyl-2-amino-2-deoxy-D-glucuronate <=> UDP-N-acetyl-D-galactosaminuronic acid. Reaction R08706.
(3) From the substrate of step 1: UDP-N-acetyl-alpha-D-glucosamine => UDP-N-acetyl-D-galactosamine. Reaction R00418.
(4) UDP-N-acetyl-D-galactosamine => UDP-N-acetyl-D-galactosaminuronic acid. UDP-N-acetyl-D-galactosamine + 2 NAD+ + H2O <=> UDP-N-acetyl-D-galactosaminuronic acid + 2 NADH + 2 H+ (R06894, EC 1.1.1.-). Catalysed by UDP-N-acetyl-D-glucosamine/UDP-N-acetyl-D-galactosamine dehydrogenase: tviB.

Further reactions:
UDP-glucose => UDP-glucuronate. UDP-glucose + H2O + 2 NAD+ <=> UDP-glucuronate + 2 NADH + 2 H+ (R00286, EC 1.1.1.22). Catalysed by UDPglucose 6-dehydrogenase: RVU70_10505.
GDP-mannose => GDP-4-dehydro-6-deoxy-D-mannose. GDP-mannose <=> GDP-4-dehydro-6-deoxy-D-mannose + H2O (R00888, EC 4.2.1.47). Catalysed by GDPmannose 4,6-dehydratase: gmd (RVU70_08020).
D-Glucose 1-phosphate <=> UDP-glucose. UTP + D-Glucose 1-phosphate <=> Diphosphate + UDP-glucose (R00289, EC 2.7.7.9). Catalysed by UTP--glucose-1-phosphate uridylyltransferase: galU (RVU70_08350).
N-Acetyl-alpha-D-glucosamine 1-phosphate => UDP-N-acetyl-alpha-D-glucosamine. UTP + N-Acetyl-alpha-D-glucosamine 1-phosphate <=> Diphosphate + UDP-N-acetyl-alpha-D-glucosamine (R00416, EC 2.7.7.23). Catalysed by bifunctional UDP-N-acetylglucosamine pyrophosphorylase / glucosamine-1-phosphate N-acetyltransferase: glmU (RVU70_02990).

Modules complete in this genome:
dTDP-L-Rha biosynthesis, Glc-1P => dTDP-L-Rha (M00793)
GDP-D-Rha biosynthesis, GDP-Man => GDP-D-Rha (M01018)
